L-serine biosynthesis in Mycolicibacterium sphagni

Class: Amino-acid biosynthesis. Proteins placed by automatic annotation (unreviewed entries).

Sub-pathway: L-serine from 3-phospho-D-glycerate
Step 1 of 3: phosphoglycerate dehydrogenase (EC 1.1.1.95); 2-oxoglutarate reductase (EC 1.1.1.399). Genes: CG716_03040 (A0A255DS88)
  (2R)-3-phosphoglycerate + NAD(+) = 3-phosphooxypyruvate + NADH + H(+) [RHEA:12641]
  (R)-2-hydroxyglutarate + NAD(+) = 2-oxoglutarate + NADH + H(+) [RHEA:49612]
Step 2 of 3: phosphoserine transaminase (EC 2.6.1.52). Genes: serC (CG716_01490, A0A255DW01)
  O-phospho-L-serine + 2-oxoglutarate = 3-phosphooxypyruvate + L-glutamate [RHEA:14329]
  4-(phosphooxy)-L-threonine + 2-oxoglutarate = (R)-3-hydroxy-2-oxo-4-phosphooxybutanoate + L-glutamate [RHEA:16573]
Step 3 of 3: phosphoserine phosphatase (EC 3.1.3.3). Genes: serB (CG716_03285, A0A255DS76)
  O-phospho-D-serine + H2O = D-serine + phosphate [RHEA:24873]
  O-phospho-L-serine + H2O = L-serine + phosphate [RHEA:21208]
